Thiamine biosynthesis in Homoserinibacter YIM 151385

Genome GCF_027912415.1 (Actinomycetota); 4 of 11 orthologous groups present.

- ThiD, Hydroxymethylpyrimidine/phosphomethylpyrimidine kinase (COG0351; EC 2.7.1.49;EC 2.7.4.7): OF852_RS04310 (WP_271120575.1, 506 aa)
- ThiE, Thiamine monophosphate synthase (COG0352; EC 2.5.1.3): OF852_RS04315 (WP_271120576.1, 217 aa)
- ThiL, Thiamine monophosphate kinase (COG0611; EC 2.7.4.16): OF852_RS06480 (WP_271120980.1, 336 aa)
- ThiM, Hydroxyethylthiazole kinase (COG2145; EC 2.7.1.50): OF852_RS04320 (WP_271120577.1, 269 aa)
Not found in this genome: ThiC (COG0422), ThiS (COG2104), ThiI (COG0301), ThiG (COG2022), ThiH (COG1060), ThiN (COG1564), ThiR (COG1992)
